# Protein modification > phosphorylation > CMGC protein kinase superfamily > CDK protein kinase families > protein kinase (CDK9)

Organism: Physcomitrium patens
Source: MapMan bin assignment (PLAZA 5.0)

Genes assigned to this bin (3):
- LOC112286659 (putative serine/threonine-protein kinase At1g54610)
- LOC112286690 (putative serine/threonine-protein kinase At1g54610)
- Pp3c15_22150

Identifier: 18.4.3.1.8
Parent bin: Protein modification > phosphorylation > CMGC protein kinase superfamily > CDK protein kinase families
